cokagem C.okamuranus carotenoid curated: heme b biosynthesis IV (Gram-positive bacteria)
Organism: Cladosiphon okamuranus
3 reactions and 5 genes.

1. uroporphyrinogen decarboxylase (UROGENDECARBOX-RXN)
   uroporphyrinogen-III + 4 H+ -> coproporphyrinogen III + 4 CO2  (cytosol)
   Genes: (g11592.t1) or (g13190.t1) or (g13187.t1)

2. coproporphyrinogen III oxidase (coproporphyrin-forming) (RXN-17517)
   3 oxygen + coproporphyrinogen III -> 3 hydrogen peroxide + coproporphyrin III  (cytosol)
   Genes: g18713.t1

3. coproporphyrin ferrochelatase (RXN-17518)
   coproporphyrin III + Fe2+ -> Fe-coproporphyrin III + 2 H+  (cytosol)
   Genes: g13940.t1

Genes: g18713.t1, g13940.t1, g11592.t1, g13190.t1, g13187.t1